One subsystem of EMBL GEMs Salinarimonas rosea DSM 21201, a genome-scale metabolic model of Salinarimonas rosea DSM 21201: 3 reactions and 1 gene.
The model file names no subsystems; reactions are grouped by the subsystem or pathway that their identifiers have in BiGG, VMH, KEGG or MetaCyc, so a group may be only a fragment of its pathway.

- H2O + Raffinose -> D-Galactose + Sucrose in the cytosol. Raffinose galactohydrolase (EC 3.2.1.22), encoded by WP_029030991.1.
- H2O + Tryptophanyl-beta-D-glucuronide -> D-Glucuronate + H+ + L-Tryptophan in the cytosol. Beta-glucuronidase (tryptophanyl), no gene assigned.
- L-Tryptophan + UDP-D-glucuronate <-> UDP + Tryptophanyl-beta-D-glucuronide in the cytosol. Glucuronosyltransferase (tryptophanyl), no gene assigned.

Subsystem: Galactose metabolism